# Chromatin organisation > nucleosome remodeling > SWI/SNF chromatin remodeling complexes > plant-specific components > component DSSP-related

Organism: Schrenkiella parvula
Source: MapMan bin assignment (PLAZA 5.0)

Genes assigned to this bin (5):
Sp2g17980 Sp6g28540 Sp6g34970 Sp6g35000 SpUn0847_0010

Identifier: 12.4.1.3.3
Parent bin: Chromatin organisation > nucleosome remodeling > SWI/SNF chromatin remodeling complexes > plant-specific components
